Cell cycle organisation > DNA replication > preinitiation > DNA topoisomerase (TOP2)
Phyllostachys edulis, MapMan bin assignment (PLAZA 5.0)

Identifier: 13.2.1.6
Parent bin: Cell cycle organisation > DNA replication > preinitiation

Genes assigned to this bin (2):
- PH02Gene03778
- PH02Gene08767
